MapMan bin: Cell cycle organisation > mitosis and meiosis > metaphase to anaphase transition
Species: Asparagus officinalis
Database: MapMan bin assignment (PLAZA 5.0)
Identifier: 13.3.3
Parent bin: Cell cycle organisation > mitosis and meiosis
Child terms with annotated genes: Cell cycle organisation > mitosis and meiosis > metaphase to anaphase transition > Anaphase-Promoting Complex/Cyclosome (APC/C)-dependent ubiquitination (23)

Cell cycle organisation > mitosis and meiosis > metaphase to anaphase transition > Anaphase-Promoting Complex/Cyclosome (APC/C)-dependent ubiquitination (23):
- evm.TU.AsparagusV1_01.1696.V1.1
- evm.TU.AsparagusV1_01.1710.V1.1
- evm.TU.AsparagusV1_01.3332.V1.1
- evm.TU.AsparagusV1_02.119.V1.1
- evm.TU.AsparagusV1_02.1325.V1.1
- evm.TU.AsparagusV1_02.1329.V1.1
- evm.TU.AsparagusV1_02.1595.V1.1
- evm.TU.AsparagusV1_02.2084.V1.1
- evm.TU.AsparagusV1_02.247.V1.1
- evm.TU.AsparagusV1_03.1082.V1.1
- evm.TU.AsparagusV1_03.656.V1.1
- evm.TU.AsparagusV1_04.1026.V1.1
- evm.TU.AsparagusV1_04.1341.V1.1
- evm.TU.AsparagusV1_04.2421.V1.1
- evm.TU.AsparagusV1_05.1086.V1.1
- evm.TU.AsparagusV1_05.144.V1.1
- evm.TU.AsparagusV1_05.2514.V1.1
- evm.TU.AsparagusV1_05.83.V1.1
- evm.TU.AsparagusV1_07.1574.V1.1
- evm.TU.AsparagusV1_07.2718.V1.1
- evm.TU.AsparagusV1_07.3613.V1.1
- evm.TU.AsparagusV1_07.427.V1.1
- evm.TU.AsparagusV1_Unassigned.837.V1.1
